IMP biosynthesis via salvage pathway in Arsukibacterium ikkense

Class: Purine metabolism. Proteins placed by automatic annotation (unreviewed entries).

Sub-pathway: IMP from inosine
Step 1 of 1: inosine kinase (EC 2.7.1.73). Genes: gsk (WG68_00290, A0A0M2VDE7)
  inosine + ATP = IMP + ADP + H(+) [RHEA:21140]
  guanosine + ATP = GMP + ADP + H(+) [RHEA:27710]
